Organism: Oricola thermophila. Proteins placed by automatic annotation (unreviewed entries).

Sub-pathway: sulfite from sulfate
Step 1 of 3: sulfate adenylyltransferase (EC 2.7.7.4). Genes: cysD (HTY61_10035, A0A6N1VGH7)
  sulfate + ATP + H(+) = adenosine 5'-phosphosulfate + diphosphate [RHEA:18133]
Step 1 of 3: sulfate adenylyltransferase (EC 2.7.7.4); adenylyl-sulfate kinase (EC 2.7.1.25). Genes: cysN (HTY61_10040, A0A6N1VCX8)
  sulfate + ATP + H(+) = adenosine 5'-phosphosulfate + diphosphate [RHEA:18133]
  adenosine 5'-phosphosulfate + ATP = 3'-phosphoadenylyl sulfate + ADP + H(+) [RHEA:24152]

Pathway: hydrogen sulfide biosynthesis (sulfur metabolism) in Oricola thermophila.
